Regulon: evm_27.TU.AmTr_v1.0_scaffold00053.169 targets
Species: Amborella trichopoda
Database: PlantRegMap
Method: promoter scan with the factor's binding motif, no further support

Genes with the motif in their promoter (173):
evm_27.TU.AmTr_v1.0_scaffold00001.329 evm_27.TU.AmTr_v1.0_scaffold00001.33 evm_27.TU.AmTr_v1.0_scaffold00001.462 evm_27.TU.AmTr_v1.0_scaffold00001.490 evm_27.TU.AmTr_v1.0_scaffold00001.524 evm_27.TU.AmTr_v1.0_scaffold00001.542 evm_27.TU.AmTr_v1.0_scaffold00002.173 evm_27.TU.AmTr_v1.0_scaffold00002.409 evm_27.TU.AmTr_v1.0_scaffold00002.49 evm_27.TU.AmTr_v1.0_scaffold00003.223 evm_27.TU.AmTr_v1.0_scaffold00004.143 evm_27.TU.AmTr_v1.0_scaffold00004.37 evm_27.TU.AmTr_v1.0_scaffold00004.46 evm_27.TU.AmTr_v1.0_scaffold00005.162 evm_27.TU.AmTr_v1.0_scaffold00005.186 evm_27.TU.AmTr_v1.0_scaffold00005.220 evm_27.TU.AmTr_v1.0_scaffold00006.66 evm_27.TU.AmTr_v1.0_scaffold00007.149 evm_27.TU.AmTr_v1.0_scaffold00007.152 evm_27.TU.AmTr_v1.0_scaffold00007.396 evm_27.TU.AmTr_v1.0_scaffold00008.124 evm_27.TU.AmTr_v1.0_scaffold00009.149 evm_27.TU.AmTr_v1.0_scaffold00009.217 evm_27.TU.AmTr_v1.0_scaffold00011.2 evm_27.TU.AmTr_v1.0_scaffold00011.40
evm_27.TU.AmTr_v1.0_scaffold00011.79 evm_27.TU.AmTr_v1.0_scaffold00011.9 evm_27.TU.AmTr_v1.0_scaffold00012.125 evm_27.TU.AmTr_v1.0_scaffold00012.218 evm_27.TU.AmTr_v1.0_scaffold00012.223 evm_27.TU.AmTr_v1.0_scaffold00013.243 evm_27.TU.AmTr_v1.0_scaffold00014.2 evm_27.TU.AmTr_v1.0_scaffold00015.118 evm_27.TU.AmTr_v1.0_scaffold00016.319 evm_27.TU.AmTr_v1.0_scaffold00016.375 evm_27.TU.AmTr_v1.0_scaffold00017.22 evm_27.TU.AmTr_v1.0_scaffold00018.106 evm_27.TU.AmTr_v1.0_scaffold00018.123 evm_27.TU.AmTr_v1.0_scaffold00018.154 evm_27.TU.AmTr_v1.0_scaffold00018.46 evm_27.TU.AmTr_v1.0_scaffold00018.54 evm_27.TU.AmTr_v1.0_scaffold00019.156 evm_27.TU.AmTr_v1.0_scaffold00019.157 evm_27.TU.AmTr_v1.0_scaffold00019.22 evm_27.TU.AmTr_v1.0_scaffold00019.374 evm_27.TU.AmTr_v1.0_scaffold00019.386 evm_27.TU.AmTr_v1.0_scaffold00020.119 evm_27.TU.AmTr_v1.0_scaffold00021.106 evm_27.TU.AmTr_v1.0_scaffold00021.13 evm_27.TU.AmTr_v1.0_scaffold00021.195
evm_27.TU.AmTr_v1.0_scaffold00021.299 evm_27.TU.AmTr_v1.0_scaffold00021.83 evm_27.TU.AmTr_v1.0_scaffold00022.300 evm_27.TU.AmTr_v1.0_scaffold00023.14 evm_27.TU.AmTr_v1.0_scaffold00024.214 evm_27.TU.AmTr_v1.0_scaffold00024.317 evm_27.TU.AmTr_v1.0_scaffold00025.16 evm_27.TU.AmTr_v1.0_scaffold00025.256 evm_27.TU.AmTr_v1.0_scaffold00026.80 evm_27.TU.AmTr_v1.0_scaffold00027.71 evm_27.TU.AmTr_v1.0_scaffold00028.141 evm_27.TU.AmTr_v1.0_scaffold00029.164 evm_27.TU.AmTr_v1.0_scaffold00032.139 evm_27.TU.AmTr_v1.0_scaffold00032.278 evm_27.TU.AmTr_v1.0_scaffold00032.68 evm_27.TU.AmTr_v1.0_scaffold00034.92 evm_27.TU.AmTr_v1.0_scaffold00036.115 evm_27.TU.AmTr_v1.0_scaffold00037.74 evm_27.TU.AmTr_v1.0_scaffold00038.12 evm_27.TU.AmTr_v1.0_scaffold00038.129 evm_27.TU.AmTr_v1.0_scaffold00038.180 evm_27.TU.AmTr_v1.0_scaffold00039.101 evm_27.TU.AmTr_v1.0_scaffold00039.58 evm_27.TU.AmTr_v1.0_scaffold00039.73 evm_27.TU.AmTr_v1.0_scaffold00040.47
evm_27.TU.AmTr_v1.0_scaffold00041.158 evm_27.TU.AmTr_v1.0_scaffold00041.271 evm_27.TU.AmTr_v1.0_scaffold00043.13 evm_27.TU.AmTr_v1.0_scaffold00043.40 evm_27.TU.AmTr_v1.0_scaffold00044.224 evm_27.TU.AmTr_v1.0_scaffold00045.244 evm_27.TU.AmTr_v1.0_scaffold00047.97 evm_27.TU.AmTr_v1.0_scaffold00048.67 evm_27.TU.AmTr_v1.0_scaffold00048.98 evm_27.TU.AmTr_v1.0_scaffold00048.99 evm_27.TU.AmTr_v1.0_scaffold00049.225 evm_27.TU.AmTr_v1.0_scaffold00050.104 evm_27.TU.AmTr_v1.0_scaffold00050.69 evm_27.TU.AmTr_v1.0_scaffold00052.105 evm_27.TU.AmTr_v1.0_scaffold00053.182 evm_27.TU.AmTr_v1.0_scaffold00056.25 evm_27.TU.AmTr_v1.0_scaffold00056.62 evm_27.TU.AmTr_v1.0_scaffold00057.13 evm_27.TU.AmTr_v1.0_scaffold00057.17 evm_27.TU.AmTr_v1.0_scaffold00057.227 evm_27.TU.AmTr_v1.0_scaffold00058.215 evm_27.TU.AmTr_v1.0_scaffold00058.97 evm_27.TU.AmTr_v1.0_scaffold00059.12 evm_27.TU.AmTr_v1.0_scaffold00060.128 evm_27.TU.AmTr_v1.0_scaffold00060.158
evm_27.TU.AmTr_v1.0_scaffold00061.167 evm_27.TU.AmTr_v1.0_scaffold00061.242 evm_27.TU.AmTr_v1.0_scaffold00062.143 evm_27.TU.AmTr_v1.0_scaffold00062.176 evm_27.TU.AmTr_v1.0_scaffold00063.33 evm_27.TU.AmTr_v1.0_scaffold00064.19 evm_27.TU.AmTr_v1.0_scaffold00064.83 evm_27.TU.AmTr_v1.0_scaffold00066.147 evm_27.TU.AmTr_v1.0_scaffold00066.81 evm_27.TU.AmTr_v1.0_scaffold00067.158 evm_27.TU.AmTr_v1.0_scaffold00068.175 evm_27.TU.AmTr_v1.0_scaffold00069.33 evm_27.TU.AmTr_v1.0_scaffold00069.86 evm_27.TU.AmTr_v1.0_scaffold00070.76 evm_27.TU.AmTr_v1.0_scaffold00070.91 evm_27.TU.AmTr_v1.0_scaffold00071.101 evm_27.TU.AmTr_v1.0_scaffold00072.103 evm_27.TU.AmTr_v1.0_scaffold00074.113 evm_27.TU.AmTr_v1.0_scaffold00076.40 evm_27.TU.AmTr_v1.0_scaffold00077.190 evm_27.TU.AmTr_v1.0_scaffold00079.77 evm_27.TU.AmTr_v1.0_scaffold00081.47 evm_27.TU.AmTr_v1.0_scaffold00082.21 evm_27.TU.AmTr_v1.0_scaffold00084.50 evm_27.TU.AmTr_v1.0_scaffold00085.92
evm_27.TU.AmTr_v1.0_scaffold00086.71 evm_27.TU.AmTr_v1.0_scaffold00088.43 evm_27.TU.AmTr_v1.0_scaffold00088.86 evm_27.TU.AmTr_v1.0_scaffold00089.51 evm_27.TU.AmTr_v1.0_scaffold00092.108 evm_27.TU.AmTr_v1.0_scaffold00092.136 evm_27.TU.AmTr_v1.0_scaffold00093.41 evm_27.TU.AmTr_v1.0_scaffold00095.11 evm_27.TU.AmTr_v1.0_scaffold00099.102 evm_27.TU.AmTr_v1.0_scaffold00099.2 evm_27.TU.AmTr_v1.0_scaffold00099.70 evm_27.TU.AmTr_v1.0_scaffold00101.32 evm_27.TU.AmTr_v1.0_scaffold00103.111 evm_27.TU.AmTr_v1.0_scaffold00105.10 evm_27.TU.AmTr_v1.0_scaffold00105.7 evm_27.TU.AmTr_v1.0_scaffold00106.65 evm_27.TU.AmTr_v1.0_scaffold00106.69 evm_27.TU.AmTr_v1.0_scaffold00110.9 evm_27.TU.AmTr_v1.0_scaffold00114.53 evm_27.TU.AmTr_v1.0_scaffold00114.60 evm_27.TU.AmTr_v1.0_scaffold00115.7 evm_27.TU.AmTr_v1.0_scaffold00116.28 evm_27.TU.AmTr_v1.0_scaffold00116.46 evm_27.TU.AmTr_v1.0_scaffold00117.28 evm_27.TU.AmTr_v1.0_scaffold00117.50
evm_27.TU.AmTr_v1.0_scaffold00118.25 evm_27.TU.AmTr_v1.0_scaffold00124.14 evm_27.TU.AmTr_v1.0_scaffold00128.11 evm_27.TU.AmTr_v1.0_scaffold00131.24 evm_27.TU.AmTr_v1.0_scaffold00133.25 evm_27.TU.AmTr_v1.0_scaffold00135.2 evm_27.TU.AmTr_v1.0_scaffold00136.45 evm_27.TU.AmTr_v1.0_scaffold00137.12 evm_27.TU.AmTr_v1.0_scaffold00139.4 evm_27.TU.AmTr_v1.0_scaffold00141.37 evm_27.TU.AmTr_v1.0_scaffold00142.53 evm_27.TU.AmTr_v1.0_scaffold00147.47 evm_27.TU.AmTr_v1.0_scaffold00155.42 evm_27.TU.AmTr_v1.0_scaffold00162.35 evm_27.TU.AmTr_v1.0_scaffold00169.30 evm_27.TU.AmTr_v1.0_scaffold00190.9 evm_27.TU.AmTr_v1.0_scaffold00202.16 evm_27.TU.AmTr_v1.0_scaffold00339.2 evm_27.TU.AmTr_v1.0_scaffold00342.2 evm_27.TU.AmTr_v1.0_scaffold00589.2 evm_27.TU.AmTr_v1.0_scaffold00718.1 evm_27.TU.AmTr_v1.0_scaffold00913.2 evm_27.TU.AmTr_v1.0_scaffold05210.1
